A KEGG organism pathway
Organism: Prescottella defluvii (Prokaryotes > Bacteria > Actinomycetota > Prescottella)
Projected from a reference pathway through KEGG orthologs, so not all of it need apply to this organism.
Only part of this genome's gene assignments is listed here.

## Genes
- rplA (P9209_09875): large subunit ribosomal protein L1 [K02863]
- rplJ (P9209_09885): large subunit ribosomal protein L10 [K02864]
- rplN (P9209_10590): 50S ribosomal protein L14 [K02874]
- rplO (P9209_10635): large subunit ribosomal protein L15 [K02876]
- rplR (P9209_10620): large subunit ribosomal protein L18 [K02881]
- rplT (P9209_17780): large subunit ribosomal protein L20 [K02887]
- rplU (P9209_14200): large subunit ribosomal protein L21 [K02888]
- rplV (P9209_10565): large subunit ribosomal protein L22 [K02890]
- rplW (P9209_10545): large subunit ribosomal protein L23 [K02892]
- P9209_25900: 50S ribosomal protein L25/general stress protein Ctc [K02897]
- rpmA (P9209_14205): large subunit ribosomal protein L27 [K02899]
- rpmC (P9209_10580): large subunit ribosomal protein L29 [K02904]
- rpmD (P9209_10630): large subunit ribosomal protein L30 [K02907]
- P9209_26290: type B 50S ribosomal protein L31 [K02909]
- rpmF (P9209_13270): large subunit ribosomal protein L32 [K02911]
- rpmF (P9209_26285): large subunit ribosomal protein L32 [K02911]
- rpmH (P9209_03545): large subunit ribosomal protein L34 [K02914]
- rpmI (P9209_17775): large subunit ribosomal protein L35 [K02916]
- rplD (P9209_10540): large subunit ribosomal protein L4 [K02926]
- rplE (P9209_10600): large subunit ribosomal protein L5 [K02931]
- rplL (P9209_09890): large subunit ribosomal protein L7/L12 [K02935]
- rpsM (P9209_10670): small subunit ribosomal protein S13 [K02952]
- rpsO (P9209_21735): small subunit ribosomal protein S15 [K02956]
- rpsQ (P9209_10585): small subunit ribosomal protein S17 [K02961]
- rpsR (P9209_04135): small subunit ribosomal protein S18 [K02963]
- rpsC (P9209_10570): small subunit ribosomal protein S3 [K02982]
- rpsD (P9209_10680): small subunit ribosomal protein S4 [K02986]
- rpsE (P9209_10625): small subunit ribosomal protein S5 [K02988]

This pathway is Ribosome - Prescottella defluvii.
KEGG pathway pdef03010
Class: Genetic Information Processing > Translation
